Regulon: gene26139-v1.0-hybrid targets
Species: Fragaria vesca
Database: PlantRegMap
Method: promoter scan with the factor's binding motif, no further support

Genes with the motif in their promoter (372):
gene00169-v1.0-hybrid, gene00273-v1.0-hybrid, gene00300-v1.0-hybrid, gene00389-v1.0-hybrid, gene00625-v1.0-hybrid, gene00684-v1.0-hybrid, gene00685-v1.0-hybrid, gene00696-v1.0-hybrid, gene00716-v1.0-hybrid, gene00734-v1.0-hybrid, gene00754-v1.0-hybrid, gene00782-v1.0-hybrid, gene00964-v1.0-hybrid, gene01229-v1.0-hybrid, gene01313-v1.0-hybrid, gene01654-v1.0-hybrid, gene01655-v1.0-hybrid, gene01689-v1.0-hybrid, gene01715-v1.0-hybrid, gene01837-v1.0-hybrid, gene01851-v1.0-hybrid, gene01935-v1.0-hybrid, gene01986-v1.0-hybrid, gene02049-v1.0-hybrid, gene02091-v1.0-hybrid,
gene02129-v1.0-hybrid, gene02218-v1.0-hybrid, gene02263-v1.0-hybrid, gene02347-v1.0-hybrid, gene02355-v1.0-hybrid, gene02496-v1.0-hybrid, gene02514-v1.0-hybrid, gene02645-v1.0-hybrid, gene03061-v1.0-hybrid, gene03062-v1.0-hybrid, gene03181-v1.0-hybrid, gene03187-v1.0-hybrid, gene03413-v1.0-hybrid, gene03494-v1.0-hybrid, gene03495-v1.0-hybrid, gene03644-v1.0-hybrid, gene03672-v1.0-hybrid, gene03716-v1.0-hybrid, gene03735-v1.0-hybrid, gene03747-v1.0-hybrid, gene03765-v1.0-hybrid, gene03798-v1.0-hybrid, gene04215-v1.0-hybrid, gene04471-v1.0-hybrid, gene04498-v1.0-hybrid,
gene04770-v1.0-hybrid, gene05108-v1.0-hybrid, gene05287-v1.0-hybrid, gene05288-v1.0-hybrid, gene05364-v1.0-hybrid, gene05611-v1.0-hybrid, gene05716-v1.0-hybrid, gene05725-v1.0-hybrid, gene05754-v1.0-hybrid, gene05882-v1.0-hybrid, gene06040-v1.0-hybrid, gene06372-v1.0-hybrid, gene06462-v1.0-hybrid, gene06487-v1.0-hybrid, gene06549-v1.0-hybrid, gene06550-v1.0-hybrid, gene06630-v1.0-hybrid, gene06632-v1.0-hybrid, gene07406-v1.0-hybrid, gene07737-v1.0-hybrid, gene07790-v1.0-hybrid, gene07871-v1.0-hybrid, gene07986-v1.0-hybrid, gene08011-v1.0-hybrid, gene08012-v1.0-hybrid,
gene08303-v1.0-hybrid, gene08385-v1.0-hybrid, gene08448-v1.0-hybrid, gene08449-v1.0-hybrid, gene08498-v1.0-hybrid, gene08576-v1.0-hybrid, gene08590-v1.0-hybrid, gene08730-v1.0-hybrid, gene08764-v1.0-hybrid, gene08806-v1.0-hybrid, gene08834-v1.0-hybrid, gene08882-v1.0-hybrid, gene08944-v1.0-hybrid, gene09021-v1.0-hybrid, gene09022-v1.0-hybrid, gene09023-v1.0-hybrid, gene09066-v1.0-hybrid, gene09089-v1.0-hybrid, gene09122-v1.0-hybrid, gene09134-v1.0-hybrid, gene09191-v1.0-hybrid, gene09230-v1.0-hybrid, gene09336-v1.0-hybrid, gene09648-v1.0-hybrid, gene09888-v1.0-hybrid,
gene09894-v1.0-hybrid, gene10081-v1.0-hybrid, gene10090-v1.0-hybrid, gene10158-v1.0-hybrid, gene10233-v1.0-hybrid, gene10305-v1.0-hybrid, gene10358-v1.0-hybrid, gene10501-v1.0-hybrid, gene10533-v1.0-hybrid, gene10729-v1.0-hybrid, gene10858-v1.0-hybrid, gene10907-v1.0-hybrid, gene11042-v1.0-hybrid, gene11052-v1.0-hybrid, gene11068-v1.0-hybrid, gene11171-v1.0-hybrid, gene11190-v1.0-hybrid, gene11325-v1.0-hybrid, gene11375-v1.0-hybrid, gene11376-v1.0-hybrid, gene11458-v1.0-hybrid, gene11547-v1.0-hybrid, gene11806-v1.0-hybrid, gene11817-v1.0-hybrid, gene11859-v1.0-hybrid,
gene12011-v1.0-hybrid, gene12140-v1.0-hybrid, gene12311-v1.0-hybrid, gene12347-v1.0-hybrid, gene12359-v1.0-hybrid, gene12360-v1.0-hybrid, gene12376-v1.0-hybrid, gene12449-v1.0-hybrid, gene12673-v1.0-hybrid, gene12994-v1.0-hybrid, gene12999-v1.0-hybrid, gene13026-v1.0-hybrid, gene13067-v1.0-hybrid, gene13358-v1.0-hybrid, gene13408-v1.0-hybrid, gene13410-v1.0-hybrid, gene13619-v1.0-hybrid, gene13793-v1.0-hybrid, gene13805-v1.0-hybrid, gene13831-v1.0-hybrid, gene14208-v1.0-hybrid, gene14253-v1.0-hybrid, gene14301-v1.0-hybrid, gene14369-v1.0-hybrid, gene14377-v1.0-hybrid,
gene14378-v1.0-hybrid, gene14388-v1.0-hybrid, gene14429-v1.0-hybrid, gene14470-v1.0-hybrid, gene14691-v1.0-hybrid, gene14758-v1.0-hybrid, gene14813-v1.0-hybrid, gene15134-v1.0-hybrid, gene15227-v1.0-hybrid, gene15449-v1.0-hybrid, gene15465-v1.0-hybrid, gene15481-v1.0-hybrid, gene15559-v1.0-hybrid, gene15770-v1.0-hybrid, gene15856-v1.0-hybrid, gene15893-v1.0-hybrid, gene15972-v1.0-hybrid, gene16215-v1.0-hybrid, gene16365-v1.0-hybrid, gene16378-v1.0-hybrid, gene16406-v1.0-hybrid, gene16484-v1.0-hybrid, gene16510-v1.0-hybrid, gene16520-v1.0-hybrid, gene16566-v1.0-hybrid,
gene16567-v1.0-hybrid, gene16611-v1.0-hybrid, gene16726-v1.0-hybrid, gene16762-v1.0-hybrid, gene16813-v1.0-hybrid, gene16898-v1.0-hybrid, gene17042-v1.0-hybrid, gene17049-v1.0-hybrid, gene17050-v1.0-hybrid, gene17184-v1.0-hybrid, gene17340-v1.0-hybrid, gene17388-v1.0-hybrid, gene17427-v1.0-hybrid, gene17433-v1.0-hybrid, gene17437-v1.0-hybrid, gene17672-v1.0-hybrid, gene17830-v1.0-hybrid, gene17894-v1.0-hybrid, gene17913-v1.0-hybrid, gene17923-v1.0-hybrid, gene17991-v1.0-hybrid, gene18202-v1.0-hybrid, gene18231-v1.0-hybrid, gene18320-v1.0-hybrid, gene18344-v1.0-hybrid,
gene18377-v1.0-hybrid, gene18539-v1.0-hybrid, gene18710-v1.0-hybrid, gene18728-v1.0-hybrid, gene18756-v1.0-hybrid, gene18893-v1.0-hybrid, gene18900-v1.0-hybrid, gene18901-v1.0-hybrid, gene18946-v1.0-hybrid, gene18998-v1.0-hybrid, gene19081-v1.0-hybrid, gene19082-v1.0-hybrid, gene19129-v1.0-hybrid, gene19142-v1.0-hybrid, gene19601-v1.0-hybrid, gene19640-v1.0-hybrid, gene19721-v1.0-hybrid, gene19755-v1.0-hybrid, gene19878-v1.0-hybrid, gene19882-v1.0-hybrid, gene20139-v1.0-hybrid, gene20216-v1.0-hybrid, gene20300-v1.0-hybrid, gene20303-v1.0-hybrid, gene20326-v1.0-hybrid,
gene20354-v1.0-hybrid, gene20366-v1.0-hybrid, gene20404-v1.0-hybrid, gene20606-v1.0-hybrid, gene20732-v1.0-hybrid, gene20754-v1.0-hybrid, gene20947-v1.0-hybrid, gene21005-v1.0-hybrid, gene21120-v1.0-hybrid, gene21213-v1.0-hybrid, gene21333-v1.0-hybrid, gene21334-v1.0-hybrid, gene21368-v1.0-hybrid, gene21369-v1.0-hybrid, gene21823-v1.0-hybrid, gene21845-v1.0-hybrid, gene21912-v1.0-hybrid, gene21924-v1.0-hybrid, gene21965-v1.0-hybrid, gene22072-v1.0-hybrid, gene22184-v1.0-hybrid, gene22228-v1.0-hybrid, gene22229-v1.0-hybrid, gene22302-v1.0-hybrid, gene22361-v1.0-hybrid,
gene22445-v1.0-hybrid, gene22490-v1.0-hybrid, gene22491-v1.0-hybrid, gene22619-v1.0-hybrid, gene22665-v1.0-hybrid, gene22666-v1.0-hybrid, gene22700-v1.0-hybrid, gene23461-v1.0-hybrid, gene23494-v1.0-hybrid, gene23497-v1.0-hybrid, gene23597-v1.0-hybrid, gene23648-v1.0-hybrid, gene23813-v1.0-hybrid, gene23868-v1.0-hybrid, gene23870-v1.0-hybrid, gene23898-v1.0-hybrid, gene23931-v1.0-hybrid, gene23956-v1.0-hybrid, gene24206-v1.0-hybrid, gene24227-v1.0-hybrid, gene24458-v1.0-hybrid, gene24657-v1.0-hybrid, gene24774-v1.0-hybrid, gene24775-v1.0-hybrid, gene24777-v1.0-hybrid,
gene24778-v1.0-hybrid, gene25039-v1.0-hybrid, gene25051-v1.0-hybrid, gene25227-v1.0-hybrid, gene25318-v1.0-hybrid, gene25496-v1.0-hybrid, gene25507-v1.0-hybrid, gene25549-v1.0-hybrid, gene25556-v1.0-hybrid, gene25638-v1.0-hybrid, gene25658-v1.0-hybrid, gene25746-v1.0-hybrid, gene25747-v1.0-hybrid, gene26014-v1.0-hybrid, gene26016-v1.0-hybrid, gene26116-v1.0-hybrid, gene26365-v1.0-hybrid, gene26518-v1.0-hybrid, gene26617-v1.0-hybrid, gene26682-v1.0-hybrid, gene26734-v1.0-hybrid, gene26751-v1.0-hybrid, gene26763-v1.0-hybrid, gene26997-v1.0-hybrid, gene27286-v1.0-hybrid,
gene27291-v1.0-hybrid, gene27383-v1.0-hybrid, gene27426-v1.0-hybrid, gene27521-v1.0-hybrid, gene27688-v1.0-hybrid, gene27804-v1.0-hybrid, gene27889-v1.0-hybrid, gene27932-v1.0-hybrid, gene28059-v1.0-hybrid, gene28069-v1.0-hybrid, gene28315-v1.0-hybrid, gene28319-v1.0-hybrid, gene28326-v1.0-hybrid, gene28491-v1.0-hybrid, gene28503-v1.0-hybrid, gene28567-v1.0-hybrid, gene28640-v1.0-hybrid, gene28655-v1.0-hybrid, gene28703-v1.0-hybrid, gene28733-v1.0-hybrid, gene28870-v1.0-hybrid, gene29127-v1.0-hybrid, gene29268-v1.0-hybrid, gene29279-v1.0-hybrid, gene29536-v1.0-hybrid,
gene29613-v1.0-hybrid, gene29624-v1.0-hybrid, gene29735-v1.0-hybrid, gene29851-v1.0-hybrid, gene29996-v1.0-hybrid, gene30040-v1.0-hybrid, gene30100-v1.0-hybrid, gene30252-v1.0-hybrid, gene30253-v1.0-hybrid, gene30295-v1.0-hybrid, gene30325-v1.0-hybrid, gene30353-v1.0-hybrid, gene30407-v1.0-hybrid, gene30622-v1.0-hybrid, gene30645-v1.0-hybrid, gene30741-v1.0-hybrid, gene30807-v1.0-hybrid, gene31387-v1.0-hybrid, gene31580-v1.0-hybrid, gene31776-v1.0-hybrid, gene31880-v1.0-hybrid, gene31914-v1.0-hybrid, gene32045-v1.0-hybrid, gene32082-v1.0-hybrid, gene32083-v1.0-hybrid,
gene32151-v1.0-hybrid, gene32192-v1.0-hybrid, gene32256-v1.0-hybrid, gene32271-v1.0-hybrid, gene32402-v1.0-hybrid, gene32562-v1.0-hybrid, gene32580-v1.0-hybrid, gene32652-v1.0-hybrid, gene33870-v1.0-hybrid, gene33886-v1.0-hybrid, gene34008-v1.0-hybrid, gene34010-v1.0-hybrid, gene34024-v1.0-hybrid, gene34046-v1.0-hybrid, gene34260-v1.0-hybrid, gene34583-v1.0-hybrid, gene34757-v1.0-hybrid, gene34956-v1.0-hybrid, gene35079-v1.0-hybrid, gene35084-v1.0-hybrid, gene35127-v1.0-hybrid, gene35216-v1.0-hybrid
